Organism: Homo sapiens

Predicted complexes listed under this subunit:
1. SLURP1, [this subunit] [hu.MAP3]

Subunit: SDSL